Phosphatidylinositol phosphate biosynthesis in Pelodiscus sinensis

Class: Phospholipid metabolism. Proteins placed by automatic annotation (unreviewed entries).

Member: phosphatidylinositol-4,5-bisphosphate 3-kinase (EC 2.7.1.153); non-specific serine/threonine protein kinase (EC 2.7.11.1); phosphatidylinositol 3-kinase (EC 2.7.1.137); phosphatidylinositol-4-phosphate 3-kinase (EC 2.7.1.154). Genes: ENSPSIG00000006087.1 (K7FEW9)
  a 1,2-diacyl-sn-glycero-3-phospho-(1D-myo-inositol-4,5-bisphosphate) + ATP = a 1,2-diacyl-sn-glycero-3-phospho-(1D-myo-inositol-3,4,5-trisphosphate) + ADP + H(+) [RHEA:21292]
  L-seryl-[protein] + ATP = O-phospho-L-seryl-[protein] + ADP + H(+) [RHEA:17989]
  a 1,2-diacyl-sn-glycero-3-phospho-(1D-myo-inositol) + ATP = a 1,2-diacyl-sn-glycero-3-phospho-(1D-myo-inositol-3-phosphate) + ADP + H(+) [RHEA:12709]
  a 1,2-diacyl-sn-glycero-3-phospho-(1D-myo-inositol 4-phosphate) + ATP = a 1,2-diacyl-sn-glycero-3-phospho-(1D-myo-inositol-3,4-bisphosphate) + ADP + H(+) [RHEA:18373]
Member: phosphatidylinositol-4,5-bisphosphate 3-kinase (EC 2.7.1.153); non-specific serine/threonine protein kinase (EC 2.7.11.1); phosphatidylinositol 3-kinase (EC 2.7.1.137). Genes: ENSPSIG00000014440.1 (K7G7C8)
  a 1,2-diacyl-sn-glycero-3-phospho-(1D-myo-inositol-4,5-bisphosphate) + ATP = a 1,2-diacyl-sn-glycero-3-phospho-(1D-myo-inositol-3,4,5-trisphosphate) + ADP + H(+) [RHEA:21292]
  L-seryl-[protein] + ATP = O-phospho-L-seryl-[protein] + ADP + H(+) [RHEA:17989]
  a 1,2-diacyl-sn-glycero-3-phospho-(1D-myo-inositol) + ATP = a 1,2-diacyl-sn-glycero-3-phospho-(1D-myo-inositol-3-phosphate) + ADP + H(+) [RHEA:12709]
  1-octadecanoyl-2-(5Z,8Z,11Z,14Z)-eicosatetraenoyl-sn-glycero-3-phospho-1D-myo-inositol 4,5-bisphosphate + ATP = 1-octadecanoyl-2-(5Z,8Z,11Z,14Z-eicosatetraenoyl)-sn-glycero-3-phospho-(1D-myo-inositol 3,4,5-triphosphate) + ADP + H(+) [RHEA:43396]
  1,2-dioctanoyl-sn-glycero-3-phospho-(1D-myo-inositol-4,5-bisphosphate) + ATP = 1,2-dioctanoyl-sn-glycero-3-phospho-(1D-myo-inositol-3,4,5-trisphosphate) + ADP + H(+) [RHEA:55632]
Member: phosphatidylinositol-4,5-bisphosphate 3-kinase (EC 2.7.1.153); non-specific serine/threonine protein kinase (EC 2.7.11.1). Genes: ENSPSIG00000002460.1 (K7F3A1)
  a 1,2-diacyl-sn-glycero-3-phospho-(1D-myo-inositol-4,5-bisphosphate) + ATP = a 1,2-diacyl-sn-glycero-3-phospho-(1D-myo-inositol-3,4,5-trisphosphate) + ADP + H(+) [RHEA:21292]
  L-seryl-[protein] + ATP = O-phospho-L-seryl-[protein] + ADP + H(+) [RHEA:17989]
  1-octadecanoyl-2-(5Z,8Z,11Z,14Z)-eicosatetraenoyl-sn-glycero-3-phospho-1D-myo-inositol 4,5-bisphosphate + ATP = 1-octadecanoyl-2-(5Z,8Z,11Z,14Z-eicosatetraenoyl)-sn-glycero-3-phospho-(1D-myo-inositol 3,4,5-triphosphate) + ADP + H(+) [RHEA:43396]
Member: phosphatidylinositol-4,5-bisphosphate 3-kinase (EC 2.7.1.153); phosphatidylinositol 3-kinase (EC 2.7.1.137). Genes: ENSPSIG00000004597.1 (K7FAB1)
  a 1,2-diacyl-sn-glycero-3-phospho-(1D-myo-inositol-4,5-bisphosphate) + ATP = a 1,2-diacyl-sn-glycero-3-phospho-(1D-myo-inositol-3,4,5-trisphosphate) + ADP + H(+) [RHEA:21292]
  1-octadecanoyl-2-(5Z,8Z,11Z,14Z)-eicosatetraenoyl-sn-glycero-3-phospho-1D-myo-inositol 4,5-bisphosphate + ATP = 1-octadecanoyl-2-(5Z,8Z,11Z,14Z-eicosatetraenoyl)-sn-glycero-3-phospho-(1D-myo-inositol 3,4,5-triphosphate) + ADP + H(+) [RHEA:43396]
  a 1,2-diacyl-sn-glycero-3-phospho-(1D-myo-inositol) + ATP = a 1,2-diacyl-sn-glycero-3-phospho-(1D-myo-inositol-3-phosphate) + ADP + H(+) [RHEA:12709]
